Purine nucleoside salvage in Saccharothrix syringae

Class: Purine metabolism. Proteins placed by automatic annotation (unreviewed entries).

Member: purine-nucleoside phosphorylase (EC 2.4.2.1). Genes: EKG83_42820 (A0A5Q0HG13)
  a purine 2'-deoxy-D-ribonucleoside + phosphate = a purine nucleobase + 2-deoxy-alpha-D-ribose 1-phosphate [RHEA:36431]
